SapurV1A.0015s0840 targets (part 6 of 6)
Salix purpurea, PlantRegMap

Method: promoter scan with the factor's binding motif, no further support

Genes with the motif in their promoter, continued:
SapurV1A.0270s0080, SapurV1A.3103s0020, SapurV1A.1354s0010, SapurV1A.0309s0190, SapurV1A.0584s0030, SapurV1A.1055s0090, SapurV1A.0211s0170, SapurV1A.0726s0150, SapurV1A.1463s0020, SapurV1A.0130s0370, SapurV1A.0025s0640, SapurV1A.9055s0010, SapurV1A.0058s0510, SapurV1A.0126s0230, SapurV1A.0231s0120, SapurV1A.4219s0010, SapurV1A.0522s0110, SapurV1A.0984s0130, SapurV1A.0060s0400, SapurV1A.0279s0210, SapurV1A.0229s0310, SapurV1A.0119s0260, SapurV1A.0042s0610, SapurV1A.0191s0070, SapurV1A.0427s0140,
SapurV1A.0044s0280, SapurV1A.0321s0070, SapurV1A.0154s0190, SapurV1A.0050s0250, SapurV1A.4020s0010, SapurV1A.0447s0150, SapurV1A.1689s0020, SapurV1A.0655s0090, SapurV1A.0569s0100, SapurV1A.3780s0010, SapurV1A.0721s0010, SapurV1A.0028s0240, SapurV1A.0292s0250, SapurV1A.0351s0100, SapurV1A.2771s0040, SapurV1A.0419s0210, SapurV1A.0131s0040, SapurV1A.0825s0100, SapurV1A.0790s0080, SapurV1A.0330s0180, SapurV1A.0055s0160, SapurV1A.0825s0140, SapurV1A.0186s0420, SapurV1A.0701s0010, SapurV1A.0236s0480,
SapurV1A.0709s0060, SapurV1A.1666s0030, SapurV1A.0079s0240, SapurV1A.0114s0400, SapurV1A.0145s0150, SapurV1A.0216s0430, SapurV1A.1124s0130, SapurV1A.0921s0040, SapurV1A.0592s0050, SapurV1A.1208s0020, SapurV1A.0380s0100, SapurV1A.0063s0010, SapurV1A.0027s0170, SapurV1A.0689s0100, SapurV1A.0260s0060, SapurV1A.0134s0040, SapurV1A.0074s0320, SapurV1A.2797s0010, SapurV1A.0185s0050, SapurV1A.0451s0080, SapurV1A.0923s0070, SapurV1A.0038s0210, SapurV1A.0005s1070, SapurV1A.0690s0120, SapurV1A.0716s0040,
SapurV1A.0311s0020, SapurV1A.5958s0010, SapurV1A.1519s0060, SapurV1A.0391s0100, SapurV1A.0019s0180, SapurV1A.4366s0020, SapurV1A.0822s0140, SapurV1A.0431s0130, SapurV1A.0820s0090, SapurV1A.1237s0080, SapurV1A.0072s0540, SapurV1A.1237s0010, SapurV1A.0062s0280, SapurV1A.0219s0420, SapurV1A.0001s2340, SapurV1A.0051s0130, SapurV1A.3517s0020, SapurV1A.0327s0020, SapurV1A.0079s0440, SapurV1A.0168s0200, SapurV1A.0634s0020, SapurV1A.1453s0060, SapurV1A.0616s0050, SapurV1A.0848s0010, SapurV1A.0155s0150,
SapurV1A.2022s0030, SapurV1A.3387s0010, SapurV1A.0263s0040, SapurV1A.0711s0030, SapurV1A.0117s0360, SapurV1A.3188s0010, SapurV1A.0579s0090, SapurV1A.0091s0150, SapurV1A.0779s0060, SapurV1A.0629s0050, SapurV1A.0713s0010, SapurV1A.0048s0030, SapurV1A.0754s0030, SapurV1A.0074s0010, SapurV1A.1148s0040, SapurV1A.0070s0180, SapurV1A.2621s0020, SapurV1A.0449s0150, SapurV1A.0809s0080, SapurV1A.0016s0660, SapurV1A.5615s0010, SapurV1A.0918s0140, SapurV1A.0359s0260, SapurV1A.0112s0150, SapurV1A.0168s0250,
SapurV1A.0042s0380, SapurV1A.2605s0010, SapurV1A.0244s0230, SapurV1A.1066s0020, SapurV1A.0501s0050, SapurV1A.1059s0060, SapurV1A.1614s0020, SapurV1A.0793s0080, SapurV1A.1584s0030, SapurV1A.0179s0140, SapurV1A.0953s0010, SapurV1A.2816s0020, SapurV1A.2341s0010, SapurV1A.1302s0020, SapurV1A.3312s0020, SapurV1A.0423s0250, SapurV1A.0885s0070, SapurV1A.0009s0170, SapurV1A.0023s0900, SapurV1A.2512s0010, SapurV1A.0084s0210, SapurV1A.0042s0640, SapurV1A.0117s0510, SapurV1A.3712s0010, SapurV1A.4358s0010,
SapurV1A.0017s0650, SapurV1A.1729s0030, SapurV1A.0083s0430, SapurV1A.0490s0170, SapurV1A.0190s0130, SapurV1A.0977s0110, SapurV1A.1153s0050, SapurV1A.0092s0390, SapurV1A.0021s0470, SapurV1A.0014s0080, SapurV1A.0081s0420, SapurV1A.0663s0090, SapurV1A.0243s0470, SapurV1A.0255s0040, SapurV1A.0561s0310, SapurV1A.0789s0090, SapurV1A.0405s0130, SapurV1A.0881s0030, SapurV1A.0043s0660, SapurV1A.1440s0010, SapurV1A.0114s0420, SapurV1A.0191s0250, SapurV1A.0618s0090, SapurV1A.0164s0310, SapurV1A.0380s0010,
SapurV1A.1308s0050, SapurV1A.0540s0110, SapurV1A.0698s0020, SapurV1A.0858s0070, SapurV1A.1672s0030, SapurV1A.0073s0130, SapurV1A.0969s0030, SapurV1A.0684s0010, SapurV1A.0039s0460, SapurV1A.0831s0050, SapurV1A.0192s0300, SapurV1A.0280s0220, SapurV1A.0635s0180, SapurV1A.0042s0120, SapurV1A.1571s0050, SapurV1A.0002s0720, SapurV1A.0072s0510, SapurV1A.0022s0080, SapurV1A.0371s0170, SapurV1A.0456s0110, SapurV1A.1753s0010, SapurV1A.1086s0100, SapurV1A.3968s0020, SapurV1A.0334s0010, SapurV1A.1959s0020,
SapurV1A.0136s0100, SapurV1A.0129s0210, SapurV1A.0428s0090, SapurV1A.3163s0020, SapurV1A.0025s0240, SapurV1A.0105s0310, SapurV1A.0677s0100, SapurV1A.0084s0560, SapurV1A.1232s0050, SapurV1A.0001s0960, SapurV1A.1256s0020, SapurV1A.0573s0120, SapurV1A.4159s0010, SapurV1A.0005s0590, SapurV1A.0221s0080, SapurV1A.1308s0060, SapurV1A.0601s0110, SapurV1A.0909s0010, SapurV1A.2892s0010, SapurV1A.0027s0240, SapurV1A.1531s0060, SapurV1A.1709s0020, SapurV1A.4644s0010, SapurV1A.0003s0530, SapurV1A.1026s0070,
SapurV1A.0100s0300, SapurV1A.0089s0090, SapurV1A.1559s0020, SapurV1A.0001s0760, SapurV1A.0313s0170, SapurV1A.0142s0150, SapurV1A.0257s0050, SapurV1A.3252s0020, SapurV1A.0369s0200, SapurV1A.1043s0050, SapurV1A.0730s0030, SapurV1A.0747s0060, SapurV1A.0126s0110, SapurV1A.0216s0070, SapurV1A.1407s0030, SapurV1A.0059s0050, SapurV1A.0385s0070, SapurV1A.0411s0170, SapurV1A.0038s0550, SapurV1A.1087s0060, SapurV1A.2684s0040, SapurV1A.1280s0010, SapurV1A.0789s0110, SapurV1A.2516s0020, SapurV1A.0065s0620,
SapurV1A.0059s0180, SapurV1A.0031s0290, SapurV1A.0012s0660, SapurV1A.0837s0070, SapurV1A.1030s0060, SapurV1A.0003s0910, SapurV1A.0223s0260, SapurV1A.5124s0010, SapurV1A.0273s0140, SapurV1A.0008s0520, SapurV1A.0205s0190, SapurV1A.0710s0080, SapurV1A.0036s1100, SapurV1A.0024s0820, SapurV1A.1083s0030, SapurV1A.0080s0300, SapurV1A.0344s0010, SapurV1A.0033s0630, SapurV1A.0832s0090, SapurV1A.0430s0100, SapurV1A.1207s0110, SapurV1A.0348s0320, SapurV1A.3320s0010, SapurV1A.0308s0260, SapurV1A.0025s0530,
SapurV1A.0575s0080, SapurV1A.0308s0200, SapurV1A.0033s0600, SapurV1A.5385s0010, SapurV1A.0120s0210, SapurV1A.0069s0410, SapurV1A.0162s0060, SapurV1A.0094s0370, SapurV1A.1376s0030, SapurV1A.0012s0650, SapurV1A.0129s0040, SapurV1A.0216s0420, SapurV1A.0964s0030, SapurV1A.0279s0250, SapurV1A.1070s0050, SapurV1A.0018s0180, SapurV1A.0404s0260, SapurV1A.0568s0020, SapurV1A.0020s0560, SapurV1A.0699s0260, SapurV1A.0356s0270, SapurV1A.0532s0220, SapurV1A.0794s0050, SapurV1A.0353s0040, SapurV1A.1290s0020,
SapurV1A.0076s0120, SapurV1A.0271s0050, SapurV1A.0004s0510, SapurV1A.0261s0180, SapurV1A.0369s0100, SapurV1A.0139s0240, SapurV1A.0791s0090, SapurV1A.1673s0010, SapurV1A.0387s0100, SapurV1A.0053s0750, SapurV1A.0227s0070, SapurV1A.0004s1160, SapurV1A.0010s0150, SapurV1A.0419s0130, SapurV1A.6112s0010, SapurV1A.0181s0070, SapurV1A.0356s0330, SapurV1A.0062s0170, SapurV1A.0090s0750, SapurV1A.0519s0070, SapurV1A.0119s0430, SapurV1A.0009s0920, SapurV1A.0215s0330, SapurV1A.0360s0060, SapurV1A.1277s0030,
SapurV1A.0147s0400, SapurV1A.0124s0200, SapurV1A.0090s0350, SapurV1A.0768s0190, SapurV1A.0084s0380, SapurV1A.0696s0040, SapurV1A.0076s0220, SapurV1A.0055s0410, SapurV1A.1111s0110, SapurV1A.0482s0090, SapurV1A.0350s0030, SapurV1A.0669s0090, SapurV1A.0774s0050, SapurV1A.0063s0160, SapurV1A.0060s0450, SapurV1A.1325s0010, SapurV1A.0790s0050, SapurV1A.0230s0020, SapurV1A.0403s0130, SapurV1A.0236s0160, SapurV1A.3584s0010, SapurV1A.0407s0010, SapurV1A.0435s0110, SapurV1A.0068s0430, SapurV1A.0149s0180,
SapurV1A.0817s0060, SapurV1A.0416s0030, SapurV1A.0433s0210, SapurV1A.0345s0180, SapurV1A.0246s0110, SapurV1A.1240s0110, SapurV1A.2404s0010, SapurV1A.0059s0400, SapurV1A.0518s0230, SapurV1A.0729s0110, SapurV1A.1227s0030, SapurV1A.1898s0020, SapurV1A.0089s0510, SapurV1A.0295s0270, SapurV1A.2597s0020, SapurV1A.1485s0010, SapurV1A.0160s0010, SapurV1A.1037s0050, SapurV1A.0044s0500, SapurV1A.0722s0200, SapurV1A.1135s0080, SapurV1A.4924s0010, SapurV1A.3341s0010, SapurV1A.0122s0550, SapurV1A.0492s0050,
SapurV1A.0166s0200, SapurV1A.0101s0040, SapurV1A.1153s0020, SapurV1A.0508s0150, SapurV1A.0942s0050, SapurV1A.0070s0570, SapurV1A.0677s0150, SapurV1A.0102s0030, SapurV1A.0211s0010, SapurV1A.2419s0010, SapurV1A.0066s0490, SapurV1A.0529s0150, SapurV1A.0433s0110, SapurV1A.3052s0010, SapurV1A.0430s0210, SapurV1A.1596s0020, SapurV1A.6407s0010, SapurV1A.0175s0080, SapurV1A.0805s0160, SapurV1A.0274s0240, SapurV1A.1422s0060, SapurV1A.0046s0310, SapurV1A.0427s0160, SapurV1A.0699s0200, SapurV1A.0500s0140,
SapurV1A.0243s0060, SapurV1A.0106s0330, SapurV1A.0042s0430, SapurV1A.0691s0200, SapurV1A.0559s0080, SapurV1A.0464s0050, SapurV1A.0055s0230, SapurV1A.0062s0260, SapurV1A.1126s0020, SapurV1A.0015s0090, SapurV1A.0579s0140, SapurV1A.0265s0040, SapurV1A.0002s1080, SapurV1A.0205s0250, SapurV1A.0396s0210, SapurV1A.1080s0010, SapurV1A.0099s0390, SapurV1A.0339s0100, SapurV1A.0728s0120, SapurV1A.0135s0560, SapurV1A.0332s0010, SapurV1A.0184s0150, SapurV1A.0723s0090, SapurV1A.0422s0160, SapurV1A.0036s1270,
SapurV1A.1355s0090, SapurV1A.0272s0310, SapurV1A.0073s0490, SapurV1A.0063s0560, SapurV1A.1539s0040, SapurV1A.0326s0460, SapurV1A.1998s0030, SapurV1A.0025s0920, SapurV1A.0095s0080, SapurV1A.0916s0060, SapurV1A.0031s0430, SapurV1A.1105s0060, SapurV1A.0315s0020, SapurV1A.0404s0180, SapurV1A.0552s0020, SapurV1A.1497s0040, SapurV1A.1468s0040, SapurV1A.0037s0390, SapurV1A.0137s0170, SapurV1A.0268s0030, SapurV1A.0141s0140, SapurV1A.0816s0060, SapurV1A.0898s0050, SapurV1A.0002s0630, SapurV1A.0854s0020,
SapurV1A.0013s0110, SapurV1A.0063s0080, SapurV1A.0122s0340, SapurV1A.0554s0280, SapurV1A.1451s0020, SapurV1A.0196s0310, SapurV1A.1531s0080, SapurV1A.0183s0130, SapurV1A.4013s0010, SapurV1A.0938s0020, SapurV1A.0273s0220, SapurV1A.0010s0020, SapurV1A.0110s0190, SapurV1A.0017s1090, SapurV1A.0017s0870, SapurV1A.0783s0020, SapurV1A.0088s0470, SapurV1A.1179s0050, SapurV1A.0442s0230, SapurV1A.0267s0400, SapurV1A.0846s0210, SapurV1A.0226s0060, SapurV1A.0077s0370, SapurV1A.0096s0240, SapurV1A.0180s0130,
SapurV1A.0525s0030, SapurV1A.0032s0390, SapurV1A.0080s0140, SapurV1A.0324s0050, SapurV1A.1200s0010, SapurV1A.1374s0020, SapurV1A.1928s0020, SapurV1A.0968s0110, SapurV1A.0316s0230, SapurV1A.0937s0080, SapurV1A.0673s0170, SapurV1A.0181s0170, SapurV1A.1254s0020, SapurV1A.1993s0020, SapurV1A.0468s0360, SapurV1A.0232s0150, SapurV1A.0057s0170, SapurV1A.3928s0010, SapurV1A.0164s0230, SapurV1A.0184s0100, SapurV1A.1170s0040, SapurV1A.1206s0020, SapurV1A.0038s0270, SapurV1A.0175s0090, SapurV1A.1114s0140,
SapurV1A.0834s0050, SapurV1A.0118s0260, SapurV1A.0119s0280, SapurV1A.1156s0110, SapurV1A.0086s0410, SapurV1A.0592s0070, SapurV1A.1747s0050, SapurV1A.0730s0090, SapurV1A.0097s0020, SapurV1A.0054s0630, SapurV1A.2654s0030, SapurV1A.0154s0010, SapurV1A.0604s0200, SapurV1A.1324s0060, SapurV1A.3634s0010, SapurV1A.0454s0030, SapurV1A.0162s0260, SapurV1A.0283s0210, SapurV1A.2084s0010, SapurV1A.0024s0780, SapurV1A.0514s0190, SapurV1A.0943s0050, SapurV1A.0156s0210, SapurV1A.0131s0320, SapurV1A.0862s0160,
SapurV1A.0761s0100, SapurV1A.0171s0260, SapurV1A.0883s0090, SapurV1A.0477s0320, SapurV1A.0239s0130, SapurV1A.0249s0170, SapurV1A.1870s0020, SapurV1A.0297s0170, SapurV1A.0487s0100, SapurV1A.0572s0050, SapurV1A.1548s0020, SapurV1A.0008s0260, SapurV1A.0720s0180, SapurV1A.0009s0120, SapurV1A.0739s0040, SapurV1A.0432s0020, SapurV1A.0983s0080, SapurV1A.0114s0080, SapurV1A.0521s0130, SapurV1A.0057s0070, SapurV1A.3755s0010, SapurV1A.0051s0230, SapurV1A.3110s0020, SapurV1A.0821s0080, SapurV1A.0797s0050,
SapurV1A.0159s0420, SapurV1A.2150s0030, SapurV1A.0806s0160, SapurV1A.0018s0780, SapurV1A.0719s0040, SapurV1A.0452s0120, SapurV1A.3295s0020, SapurV1A.1278s0030, SapurV1A.0033s0110, SapurV1A.0219s0120, SapurV1A.0004s1320, SapurV1A.1098s0130, SapurV1A.1617s0090, SapurV1A.2483s0020, SapurV1A.0739s0120, SapurV1A.1152s0110, SapurV1A.0108s0010, SapurV1A.0260s0110, SapurV1A.0010s1160, SapurV1A.0016s0050, SapurV1A.0194s0230, SapurV1A.0642s0020, SapurV1A.0348s0230, SapurV1A.1107s0080, SapurV1A.0788s0030,
SapurV1A.4054s0010, SapurV1A.0871s0060, SapurV1A.0001s1180, SapurV1A.0296s0240, SapurV1A.0728s0160, SapurV1A.0686s0020, SapurV1A.0012s0830, SapurV1A.0331s0030, SapurV1A.0409s0040, SapurV1A.0170s0020, SapurV1A.0094s0460, SapurV1A.0338s0120, SapurV1A.0364s0060, SapurV1A.0495s0030, SapurV1A.0011s0580, SapurV1A.1784s0020, SapurV1A.0241s0010, SapurV1A.1002s0080, SapurV1A.0068s0840, SapurV1A.0253s0360, SapurV1A.0477s0290, SapurV1A.1142s0070, SapurV1A.0048s0080, SapurV1A.1357s0070, SapurV1A.0787s0120,
SapurV1A.0825s0090, SapurV1A.5744s0010, SapurV1A.0124s0440, SapurV1A.0260s0320, SapurV1A.0278s0100, SapurV1A.0134s0130, SapurV1A.0441s0260, SapurV1A.0043s0550, SapurV1A.3538s0010, SapurV1A.0090s0250, SapurV1A.0034s0350, SapurV1A.1944s0050, SapurV1A.0460s0210, SapurV1A.0809s0010, SapurV1A.0001s0170, SapurV1A.5162s0020, SapurV1A.0253s0390, SapurV1A.0999s0010, SapurV1A.0868s0020, SapurV1A.0097s0190, SapurV1A.0065s0110, SapurV1A.0283s0230, SapurV1A.0349s0150, SapurV1A.0077s0220, SapurV1A.0228s0360,
SapurV1A.2178s0030, SapurV1A.0119s0400, SapurV1A.0002s0180, SapurV1A.0587s0090, SapurV1A.0008s0910, SapurV1A.0836s0120, SapurV1A.0846s0050, SapurV1A.3400s0020, SapurV1A.0153s0470, SapurV1A.0161s0110, SapurV1A.0122s0080, SapurV1A.0434s0060, SapurV1A.0475s0020, SapurV1A.0798s0190, SapurV1A.0350s0260, SapurV1A.0412s0150, SapurV1A.1336s0060, SapurV1A.1581s0040, SapurV1A.0010s0690, SapurV1A.0937s0040, SapurV1A.0275s0170, SapurV1A.1541s0030, SapurV1A.1196s0060, SapurV1A.0028s0190, SapurV1A.1015s0060,
SapurV1A.0519s0100, SapurV1A.0051s0270, SapurV1A.0020s0280, SapurV1A.0014s0630, SapurV1A.0779s0080, SapurV1A.0176s0350, SapurV1A.1305s0070, SapurV1A.0812s0090, SapurV1A.0022s0240, SapurV1A.0001s2740, SapurV1A.0386s0090, SapurV1A.0001s2460, SapurV1A.0684s0150, SapurV1A.3815s0020, SapurV1A.1483s0040, SapurV1A.1183s0070, SapurV1A.0532s0200, SapurV1A.0027s0400, SapurV1A.3299s0010, SapurV1A.1361s0110, SapurV1A.1688s0020, SapurV1A.0062s0040, SapurV1A.0566s0200, SapurV1A.0018s0880, SapurV1A.0287s0090,
SapurV1A.1556s0020, SapurV1A.0253s0170, SapurV1A.0354s0070, SapurV1A.2434s0030, SapurV1A.0237s0460, SapurV1A.0700s0130, SapurV1A.0070s0010, SapurV1A.0338s0180, SapurV1A.0294s0260, SapurV1A.0067s0420, SapurV1A.1038s0010, SapurV1A.0532s0240, SapurV1A.0810s0060, SapurV1A.0231s0040, SapurV1A.0171s0360, SapurV1A.0471s0020, SapurV1A.1200s0030, SapurV1A.0896s0020, SapurV1A.0207s0120, SapurV1A.0412s0030, SapurV1A.0279s0340, SapurV1A.0011s0570, SapurV1A.0370s0130, SapurV1A.0803s0030, SapurV1A.1292s0050,
SapurV1A.0035s0380, SapurV1A.3012s0030, SapurV1A.0006s0770, SapurV1A.0099s0370, SapurV1A.0311s0240, SapurV1A.0051s0330, SapurV1A.0579s0100, SapurV1A.0295s0450, SapurV1A.0465s0080, SapurV1A.0657s0090, SapurV1A.0138s0160, SapurV1A.0114s0330, SapurV1A.0468s0320, SapurV1A.0996s0060, SapurV1A.0871s0110, SapurV1A.0322s0160, SapurV1A.0001s1750, SapurV1A.0724s0020, SapurV1A.0435s0150, SapurV1A.0155s0370, SapurV1A.0470s0180, SapurV1A.0332s0020, SapurV1A.0134s0160, SapurV1A.0453s0210, SapurV1A.1410s0060,
SapurV1A.0796s0150, SapurV1A.0081s0250, SapurV1A.0886s0050, SapurV1A.0278s0310, SapurV1A.3383s0010, SapurV1A.1529s0030, SapurV1A.0728s0150, SapurV1A.0730s0020, SapurV1A.0660s0070, SapurV1A.0017s1120, SapurV1A.0690s0030, SapurV1A.0418s0140, SapurV1A.0018s0450, SapurV1A.1736s0010, SapurV1A.2704s0010, SapurV1A.0126s0150, SapurV1A.0021s0080, SapurV1A.0216s0090, SapurV1A.1342s0110, SapurV1A.0886s0020, SapurV1A.0494s0110, SapurV1A.0033s0620, SapurV1A.0325s0020, SapurV1A.0710s0200, SapurV1A.0145s0300,
SapurV1A.0331s0160, SapurV1A.0192s0130, SapurV1A.2827s0020, SapurV1A.2118s0030, SapurV1A.0820s0020, SapurV1A.0076s0070, SapurV1A.3115s0010, SapurV1A.1188s0060, SapurV1A.0371s0180, SapurV1A.1668s0070, SapurV1A.0143s0030, SapurV1A.2881s0020, SapurV1A.2400s0020, SapurV1A.0272s0230, SapurV1A.2286s0040, SapurV1A.0076s0050, SapurV1A.0090s0490, SapurV1A.0561s0120, SapurV1A.0216s0210, SapurV1A.1496s0060, SapurV1A.0003s0790, SapurV1A.0949s0100, SapurV1A.0354s0270, SapurV1A.0250s0050, SapurV1A.0031s0360,
SapurV1A.0237s0140, SapurV1A.0595s0160, SapurV1A.1532s0060, SapurV1A.0088s0150, SapurV1A.4893s0010, SapurV1A.0005s0080, SapurV1A.0144s0210, SapurV1A.0921s0080, SapurV1A.1233s0040, SapurV1A.0392s0270, SapurV1A.1968s0070, SapurV1A.0011s0120, SapurV1A.0206s0130, SapurV1A.0592s0080, SapurV1A.0150s0350, SapurV1A.0724s0040, SapurV1A.0002s0810, SapurV1A.0247s0190, SapurV1A.0826s0070, SapurV1A.0027s0710, SapurV1A.0601s0090, SapurV1A.0612s0070, SapurV1A.2180s0020, SapurV1A.0736s0050, SapurV1A.0243s0200,
SapurV1A.0770s0130, SapurV1A.5212s0010, SapurV1A.0220s0350, SapurV1A.0230s0100, SapurV1A.0096s0290, SapurV1A.0019s0990, SapurV1A.0013s0860, SapurV1A.2193s0020, SapurV1A.0847s0050, SapurV1A.0006s1240, SapurV1A.0002s0410, SapurV1A.0015s0960, SapurV1A.0001s0110, SapurV1A.4473s0010, SapurV1A.0626s0090, SapurV1A.1122s0100, SapurV1A.3721s0030, SapurV1A.0708s0170, SapurV1A.0001s1740, SapurV1A.0460s0170, SapurV1A.0984s0110, SapurV1A.2716s0010, SapurV1A.0212s0210, SapurV1A.0452s0010, SapurV1A.0253s0010,
SapurV1A.0471s0070, SapurV1A.0431s0010, SapurV1A.0886s0100, SapurV1A.0253s0070, SapurV1A.0192s0240, SapurV1A.0009s0850, SapurV1A.3210s0020, SapurV1A.0976s0050, SapurV1A.2164s0020, SapurV1A.0994s0050, SapurV1A.0133s0050, SapurV1A.0027s0080, SapurV1A.0450s0060, SapurV1A.0038s0070, SapurV1A.1090s0040, SapurV1A.1156s0100, SapurV1A.0235s0230, SapurV1A.0326s0350, SapurV1A.0027s0040, SapurV1A.0158s0490, SapurV1A.2367s0010, SapurV1A.0739s0100, SapurV1A.0827s0070, SapurV1A.0355s0070, SapurV1A.0187s0160,
SapurV1A.1243s0060, SapurV1A.0176s0530, SapurV1A.0340s0120, SapurV1A.0167s0110, SapurV1A.1175s0060, SapurV1A.0312s0200, SapurV1A.0289s0010, SapurV1A.0872s0020, SapurV1A.0100s0120, SapurV1A.0036s1110, SapurV1A.1889s0020, SapurV1A.0633s0230, SapurV1A.0147s0350, SapurV1A.1326s0040, SapurV1A.0287s0110, SapurV1A.0038s0880, SapurV1A.0751s0220, SapurV1A.0088s0680, SapurV1A.0065s0020, SapurV1A.0786s0040, SapurV1A.0272s0060, SapurV1A.0098s0120, SapurV1A.3038s0010, SapurV1A.0296s0220, SapurV1A.5927s0010,
SapurV1A.0188s0270, SapurV1A.0736s0120, SapurV1A.0527s0280, SapurV1A.0010s0440, SapurV1A.0649s0070, SapurV1A.1785s0020, SapurV1A.0090s0220, SapurV1A.0961s0030, SapurV1A.0173s0090, SapurV1A.0061s0530, SapurV1A.0667s0170, SapurV1A.0048s0750, SapurV1A.1011s0030, SapurV1A.3881s0010, SapurV1A.0750s0120, SapurV1A.0768s0010, SapurV1A.1242s0030, SapurV1A.0216s0160, SapurV1A.0029s0420, SapurV1A.0834s0130, SapurV1A.1719s0050, SapurV1A.0215s0370, SapurV1A.0001s2370, SapurV1A.0603s0070, SapurV1A.1630s0030,
SapurV1A.0405s0050, SapurV1A.0062s0150, SapurV1A.0444s0260, SapurV1A.0475s0070, SapurV1A.1387s0050, SapurV1A.0432s0230, SapurV1A.0304s0230, SapurV1A.0917s0050, SapurV1A.0829s0060, SapurV1A.0910s0180, SapurV1A.0180s0350, SapurV1A.0039s0660, SapurV1A.1620s0020, SapurV1A.0167s0330, SapurV1A.0981s0110, SapurV1A.0344s0310, SapurV1A.0347s0150, SapurV1A.0317s0030, SapurV1A.0495s0040, SapurV1A.0729s0130, SapurV1A.1220s0070, SapurV1A.0034s0310, SapurV1A.0012s0920, SapurV1A.0011s0430, SapurV1A.0338s0290,
SapurV1A.1268s0030, SapurV1A.0024s0400, SapurV1A.0189s0010, SapurV1A.1854s0050, SapurV1A.2896s0010, SapurV1A.1970s0010, SapurV1A.0389s0200, SapurV1A.0013s0480, SapurV1A.2011s0010, SapurV1A.0391s0250, SapurV1A.0061s0300, SapurV1A.0730s0170, SapurV1A.0507s0020, SapurV1A.0173s0020, SapurV1A.0300s0070, SapurV1A.0474s0010, SapurV1A.1030s0030, SapurV1A.0094s0600, SapurV1A.0123s0180, SapurV1A.0006s0510, SapurV1A.0011s0020, SapurV1A.0089s0080, SapurV1A.0454s0170, SapurV1A.0374s0080, SapurV1A.3249s0010,
SapurV1A.0018s0020, SapurV1A.1056s0010, SapurV1A.0498s0180, SapurV1A.0237s0110, SapurV1A.1655s0050, SapurV1A.0188s0150, SapurV1A.0089s0400, SapurV1A.0370s0030, SapurV1A.0807s0070, SapurV1A.2687s0010, SapurV1A.0076s0500, SapurV1A.2160s0010, SapurV1A.1082s0070, SapurV1A.1338s0010, SapurV1A.7340s0010, SapurV1A.0058s0170, SapurV1A.1144s0130, SapurV1A.0114s0520, SapurV1A.0019s0270, SapurV1A.1119s0020, SapurV1A.2458s0020, SapurV1A.0307s0140, SapurV1A.2875s0010, SapurV1A.0199s0320, SapurV1A.3053s0010,
SapurV1A.1089s0020, SapurV1A.1000s0050, SapurV1A.1418s0060, SapurV1A.1102s0020, SapurV1A.1078s0050, SapurV1A.0403s0020, SapurV1A.0089s0270, SapurV1A.0241s0210, SapurV1A.0030s0120, SapurV1A.1523s0020, SapurV1A.0283s0330, SapurV1A.1012s0120, SapurV1A.1565s0010, SapurV1A.1176s0150, SapurV1A.1087s0070, SapurV1A.0130s0120, SapurV1A.0151s0220, SapurV1A.0133s0460, SapurV1A.0369s0260, SapurV1A.1426s0020, SapurV1A.0586s0110, SapurV1A.0086s0270, SapurV1A.1325s0040, SapurV1A.2469s0010, SapurV1A.0169s0080,
SapurV1A.0108s0280, SapurV1A.0651s0080, SapurV1A.1748s0040, SapurV1A.0611s0050, SapurV1A.0406s0190, SapurV1A.0946s0010, SapurV1A.0075s0140, SapurV1A.0292s0210, SapurV1A.0091s0140, SapurV1A.0014s0120, SapurV1A.0493s0280, SapurV1A.0271s0290, SapurV1A.2151s0020, SapurV1A.2332s0020, SapurV1A.0415s0190, SapurV1A.0574s0200, SapurV1A.0025s0680, SapurV1A.0810s0090, SapurV1A.0118s0310, SapurV1A.0014s1220, SapurV1A.0939s0010, SapurV1A.0654s0080, SapurV1A.1357s0080, SapurV1A.1138s0030, SapurV1A.1305s0040,
SapurV1A.0728s0040, SapurV1A.0458s0030, SapurV1A.0892s0030, SapurV1A.0001s0050, SapurV1A.0699s0240, SapurV1A.1218s0070, SapurV1A.0693s0070, SapurV1A.0708s0050, SapurV1A.0252s0070, SapurV1A.0250s0170, SapurV1A.0462s0020, SapurV1A.0554s0210, SapurV1A.0122s0240, SapurV1A.0271s0330, SapurV1A.3190s0020, SapurV1A.0095s0160, SapurV1A.0162s0430, SapurV1A.0569s0010, SapurV1A.0520s0150, SapurV1A.0875s0060, SapurV1A.0177s0360, SapurV1A.0287s0290, SapurV1A.0079s0520, SapurV1A.0060s0330, SapurV1A.2295s0010,
SapurV1A.0816s0120, SapurV1A.0537s0170, SapurV1A.0073s0170, SapurV1A.0151s0140, SapurV1A.0001s2380, SapurV1A.0118s0580, SapurV1A.2935s0010, SapurV1A.1392s0020, SapurV1A.0983s0040, SapurV1A.0004s0580, SapurV1A.0505s0140, SapurV1A.0001s0830, SapurV1A.0168s0420, SapurV1A.0073s0310, SapurV1A.0741s0040, SapurV1A.0197s0090, SapurV1A.0248s0370, SapurV1A.0041s0690, SapurV1A.0374s0020, SapurV1A.0369s0070, SapurV1A.2929s0030, SapurV1A.0189s0150, SapurV1A.1112s0050, SapurV1A.0053s0510, SapurV1A.2723s0020,
SapurV1A.0534s0240, SapurV1A.0198s0170, SapurV1A.0122s0590, SapurV1A.0142s0480, SapurV1A.0061s0680, SapurV1A.0970s0080, SapurV1A.0647s0040, SapurV1A.2823s0010, SapurV1A.0118s0470, SapurV1A.0170s0100, SapurV1A.1703s0010, SapurV1A.0960s0100, SapurV1A.0009s0500, SapurV1A.0079s0450, SapurV1A.0115s0370, SapurV1A.0012s0420, SapurV1A.2448s0030, SapurV1A.0071s0060, SapurV1A.1086s0060, SapurV1A.0014s0150, SapurV1A.0125s0220, SapurV1A.4938s0020, SapurV1A.0249s0130, SapurV1A.0712s0090, SapurV1A.0059s0420,
SapurV1A.0021s0840, SapurV1A.1377s0060, SapurV1A.1077s0040, SapurV1A.0298s0040, SapurV1A.0035s0100, SapurV1A.0342s0220, SapurV1A.3268s0010, SapurV1A.1120s0020, SapurV1A.0072s0450, SapurV1A.0539s0270, SapurV1A.0126s0160, SapurV1A.0277s0280, SapurV1A.0005s0660, SapurV1A.1746s0010, SapurV1A.0126s0220, SapurV1A.0728s0180, SapurV1A.0049s0130, SapurV1A.1145s0070, SapurV1A.1870s0010, SapurV1A.0937s0110, SapurV1A.0507s0220, SapurV1A.0207s0230, SapurV1A.0057s0530, SapurV1A.1790s0030, SapurV1A.0458s0330,
SapurV1A.0038s0470, SapurV1A.0502s0080, SapurV1A.2567s0020, SapurV1A.0013s0640, SapurV1A.0138s0190, SapurV1A.0921s0060, SapurV1A.1469s0020, SapurV1A.0023s0600, SapurV1A.0004s0340, SapurV1A.0395s0100, SapurV1A.0446s0030, SapurV1A.1349s0130, SapurV1A.0029s0790, SapurV1A.0138s0110, SapurV1A.0374s0250, SapurV1A.0489s0190, SapurV1A.1157s0030, SapurV1A.0640s0100, SapurV1A.0007s1080, SapurV1A.0045s0680, SapurV1A.0757s0010, SapurV1A.0191s0120, SapurV1A.0027s0860, SapurV1A.0177s0310, SapurV1A.0143s0290,
SapurV1A.0347s0240, SapurV1A.0366s0030, SapurV1A.1730s0040, SapurV1A.0552s0050, SapurV1A.0163s0170, SapurV1A.0670s0210, SapurV1A.0043s0230, SapurV1A.0149s0480, SapurV1A.0053s0720, SapurV1A.0123s0380, SapurV1A.0264s0470, SapurV1A.0828s0070, SapurV1A.0063s0510, SapurV1A.0755s0120, SapurV1A.0159s0260, SapurV1A.0086s0320, SapurV1A.0012s0110, SapurV1A.0197s0080, SapurV1A.1460s0060, SapurV1A.0005s1030, SapurV1A.0060s0480, SapurV1A.0184s0010, SapurV1A.0288s0200, SapurV1A.0066s0540, SapurV1A.1914s0030,
SapurV1A.0001s1290, SapurV1A.0037s0400, SapurV1A.4928s0010, SapurV1A.0914s0050, SapurV1A.2002s0050, SapurV1A.0772s0010, SapurV1A.0733s0110, SapurV1A.1012s0100, SapurV1A.0968s0120, SapurV1A.0243s0140, SapurV1A.0418s0160, SapurV1A.0001s2920, SapurV1A.0449s0290, SapurV1A.0641s0020, SapurV1A.1572s0030, SapurV1A.1606s0060, SapurV1A.0905s0110, SapurV1A.0833s0090, SapurV1A.0477s0070, SapurV1A.0646s0150, SapurV1A.0662s0100, SapurV1A.0248s0250, SapurV1A.0468s0190, SapurV1A.0542s0060, SapurV1A.0144s0240,
SapurV1A.0196s0050, SapurV1A.0091s0350, SapurV1A.0326s0140, SapurV1A.3017s0020, SapurV1A.3328s0020, SapurV1A.0419s0180, SapurV1A.0154s0170, SapurV1A.0493s0080, SapurV1A.0131s0070, SapurV1A.4129s0010, SapurV1A.0342s0050, SapurV1A.1741s0020, SapurV1A.0297s0110, SapurV1A.1704s0010, SapurV1A.0236s0390, SapurV1A.0015s0710, SapurV1A.0590s0030, SapurV1A.2286s0030, SapurV1A.0047s0030, SapurV1A.1064s0070, SapurV1A.0003s0510, SapurV1A.0751s0070, SapurV1A.0006s0350, SapurV1A.0663s0110, SapurV1A.0041s0640,
SapurV1A.0001s0650, SapurV1A.0227s0180, SapurV1A.0395s0040, SapurV1A.0632s0090, SapurV1A.0031s0320, SapurV1A.0001s0950, SapurV1A.0620s0190, SapurV1A.1207s0090, SapurV1A.1172s0060, SapurV1A.0679s0020, SapurV1A.0256s0220, SapurV1A.1926s0030, SapurV1A.0924s0070, SapurV1A.0034s0110, SapurV1A.0090s0530, SapurV1A.0444s0130, SapurV1A.0420s0290, SapurV1A.0139s0480, SapurV1A.0189s0310, SapurV1A.0113s0300, SapurV1A.0523s0260, SapurV1A.1174s0020, SapurV1A.0769s0220, SapurV1A.0213s0080, SapurV1A.0525s0120,
SapurV1A.0268s0090, SapurV1A.3238s0010, SapurV1A.0615s0270, SapurV1A.0066s0590, SapurV1A.0084s0580, SapurV1A.0252s0020, SapurV1A.1307s0010, SapurV1A.0004s0410, SapurV1A.0615s0170, SapurV1A.0012s0190, SapurV1A.0219s0280, SapurV1A.0042s0500, SapurV1A.0074s0380, SapurV1A.0825s0220, SapurV1A.0868s0060, SapurV1A.1384s0030, SapurV1A.0539s0250, SapurV1A.0810s0110, SapurV1A.0321s0280, SapurV1A.0090s0240, SapurV1A.0667s0210, SapurV1A.0236s0420, SapurV1A.0381s0110, SapurV1A.0266s0030, SapurV1A.0211s0130,
SapurV1A.0186s0580, SapurV1A.0422s0030, SapurV1A.0006s0940, SapurV1A.0311s0100, SapurV1A.0037s0670, SapurV1A.0037s0370, SapurV1A.0148s0150, SapurV1A.0030s0450, SapurV1A.0670s0110, SapurV1A.1482s0030, SapurV1A.0240s0090, SapurV1A.0083s0540, SapurV1A.0153s0450, SapurV1A.1829s0070, SapurV1A.1543s0020, SapurV1A.0587s0130, SapurV1A.0719s0050, SapurV1A.0356s0220, SapurV1A.6694s0010, SapurV1A.0085s0170, SapurV1A.0215s0230, SapurV1A.0047s0130, SapurV1A.0271s0170, SapurV1A.0347s0250, SapurV1A.1168s0070,
SapurV1A.1686s0050, SapurV1A.0062s0210, SapurV1A.0015s0270, SapurV1A.5427s0010, SapurV1A.0007s0970, SapurV1A.0391s0140, SapurV1A.0048s0710, SapurV1A.0531s0010, SapurV1A.0733s0090, SapurV1A.0640s0120, SapurV1A.0004s0100, SapurV1A.0314s0200, SapurV1A.2003s0050, SapurV1A.0862s0120, SapurV1A.0229s0220, SapurV1A.0102s0140, SapurV1A.0117s0140, SapurV1A.0027s0090, SapurV1A.3480s0020, SapurV1A.0951s0020, SapurV1A.0120s0330, SapurV1A.0099s0140, SapurV1A.1708s0010, SapurV1A.0057s0580, SapurV1A.0041s0790,
SapurV1A.0122s0600, SapurV1A.1125s0040, SapurV1A.2732s0020, SapurV1A.0220s0520, SapurV1A.0035s0710, SapurV1A.0052s0210, SapurV1A.0001s2020, SapurV1A.0185s0150, SapurV1A.0493s0160, SapurV1A.0006s0290, SapurV1A.0817s0030, SapurV1A.0079s0570, SapurV1A.0888s0020, SapurV1A.0929s0030, SapurV1A.0953s0080, SapurV1A.2393s0010, SapurV1A.4377s0010, SapurV1A.2075s0030, SapurV1A.0378s0100, SapurV1A.3067s0010, SapurV1A.5129s0010, SapurV1A.0259s0020, SapurV1A.0002s0430, SapurV1A.0701s0080, SapurV1A.0044s0610,
SapurV1A.0062s0220, SapurV1A.0063s0590, SapurV1A.0041s0100, SapurV1A.1668s0080, SapurV1A.1090s0030, SapurV1A.0467s0070, SapurV1A.0623s0090, SapurV1A.0053s0800, SapurV1A.0930s0090, SapurV1A.0804s0020, SapurV1A.0147s0450, SapurV1A.0119s0140, SapurV1A.0885s0120, SapurV1A.0420s0320, SapurV1A.0360s0200, SapurV1A.0549s0130, SapurV1A.3753s0020, SapurV1A.0192s0380, SapurV1A.1531s0020, SapurV1A.0095s0180, SapurV1A.0287s0140, SapurV1A.1176s0090, SapurV1A.0149s0300, SapurV1A.1342s0120
